Organism: Polystyrenella longa. Proteins placed by automatic annotation (unreviewed entries).

Sub-pathway: (S)-tetrahydrodipicolinate from L-aspartate
Step 1 of 4: aspartate kinase (EC 2.7.2.4). Genes: lysC (Pla110_38470, A0A518CS94)
  L-aspartate + ATP = 4-phospho-L-aspartate + ADP [RHEA:23776]
Step 2 of 4: aspartate-semialdehyde dehydrogenase (EC 1.2.1.11). Genes: asd (Pla110_28750, A0A518CPJ8)
  L-aspartate 4-semialdehyde + phosphate + NADP(+) = 4-phospho-L-aspartate + NADPH + H(+) [RHEA:24284]
Step 3 of 4: 4-hydroxy-tetrahydrodipicolinate synthase (EC 4.3.3.7). Genes: dapA_1 (Pla110_15450, A0A518CKS8)
  L-aspartate 4-semialdehyde + pyruvate = (2S,4S)-4-hydroxy-2,3,4,5-tetrahydrodipicolinate + H2O + H(+) [RHEA:34171]
Step 4 of 4: 4-hydroxy-tetrahydrodipicolinate reductase (EC 1.17.1.8). Genes: dapB (Pla110_28810, A0A518CPM2)
  (S)-2,3,4,5-tetrahydrodipicolinate + NADP(+) + H2O = (2S,4S)-4-hydroxy-2,3,4,5-tetrahydrodipicolinate + NADPH + H(+) [RHEA:35331]
  (S)-2,3,4,5-tetrahydrodipicolinate + NAD(+) + H2O = (2S,4S)-4-hydroxy-2,3,4,5-tetrahydrodipicolinate + NADH + H(+) [RHEA:35323]

Sub-pathway: LL-2,6-diaminopimelate from (S)-tetrahydrodipicolinate (aminotransferase route)
Step 1 of 1: LL-diaminopimelate aminotransferase (EC 2.6.1.83). Genes: dapL (Pla110_36680, A0A518CRR0)
  (2S,6S)-2,6-diaminopimelate + 2-oxoglutarate = (S)-2,3,4,5-tetrahydrodipicolinate + L-glutamate + H2O + H(+) [RHEA:23988]

Sub-pathway: LL-2,6-diaminopimelate from (S)-tetrahydrodipicolinate (succinylase route)
Step 3 of 3: succinyl-diaminopimelate desuccinylase (EC 3.5.1.18). Genes: argE_1 (Pla110_02220, A0A518CH18)
  N-succinyl-(2S,6S)-2,6-diaminopimelate + H2O = (2S,6S)-2,6-diaminopimelate + succinate [RHEA:22608]

Sub-pathway: DL-2,6-diaminopimelate from LL-2,6-diaminopimelate
Step 1 of 1: diaminopimelate epimerase (EC 5.1.1.7). Genes: dapF (Pla110_30020, A0A518CPW7)
  (2S,6S)-2,6-diaminopimelate = meso-2,6-diaminopimelate [RHEA:15393]

Sub-pathway: L-lysine from DL-2,6-diaminopimelate
Step 1 of 1: diaminopimelate decarboxylase (EC 4.1.1.20). Genes: lysA_2 (Pla110_28740, A0A518CPH6)
  meso-2,6-diaminopimelate + H(+) = L-lysine + CO2 [RHEA:15101]

Pathway: L-lysine biosynthesis via DAP pathway (amino-acid biosynthesis) in Polystyrenella longa.
